# Kalax.0375s0054 targets (part 6 of 6)

Organism: Kalanchoe marnieriana
Source: PlantRegMap
Method: promoter scan with the factor's binding motif, no further support

Genes with the motif in their promoter, continued:
Kalax.1968s0001, Kalax.1980s0001, Kalax.1990s0001, Kalax.2010s0001, Kalax.2022s0001, Kalax.2068s0002, Kalax.2070s0001, Kalax.2072s0001, Kalax.2075s0001, Kalax.2076s0001, Kalax.2162s0001, Kalax.2221s0001, Kalax.2229s0001, Kalax.2342s0001, Kalax.2359s0001, Kalax.2394s0001, Kalax.2454s0001, Kalax.2529s0001, Kalax.2661s0001, Kalax.2672s0001, Kalax.2676s0001, Kalax.2746s0001, Kalax.2779s0001, Kalax.2824s0001, Kalax.2853s0001,
Kalax.3025s0001, Kalax.3060s0001
